Upstream protein: Cops5
Organism: Mus musculus (translated from human by orthology)
Modification: phosphorylation
Evidence: text mining, prediction, high-throughput screens or automatic expansion of pathway diagrams; not curated as such by hand; the effect may be indirect
Protein name: COP9 signalosome complex subunit 5

Proteins and sites reported downstream:
1. Tp53: Ser152 [REACH, Sparser; PMID 28539160, 34822460]